Pathway: 2-aminoadipic 2-oxoadipic aciduria pathway
Species: Rattus rattus
Database: Rat Genome Database Pathway Ontology annotations
Description: An inherited condition resulting from alterations in lysine metabolism. Mutations in the DHTKD1 gene, encoding an enzyme involved in the lysine degradation pathway, have been associated with the condition.
Identifier: PW:0002204
Synonyms: 2-aminoadipic 2-oxoadipic aciduria disease pathway
Parent terms: is a inborn error of amino acid metabolism pathway
Evidence codes: ISO sequence orthology

Genes annotated directly: ISO from SMPDB (12):
- Aadat (aminoadipate aminotransferase)
- Aass (aminoadipate-semialdehyde synthase)
- Acat1 (acetyl-CoA acetyltransferase 1)
- Aldh7a1 (aldehyde dehydrogenase 7 family member A1)
- Dhtkd1 (dehydrogenase E1 and transketolase domain containing 1)
- Dld (dihydrolipoamide dehydrogenase)
- Dlst (dihydrolipoamide S-succinyltransferase)
- Echs1 (enoyl-CoA hydratase, short chain 1)
- Gcdh (glutaryl-CoA dehydrogenase)
- Hadh (hydroxyacyl-CoA dehydrogenase)
- Pipox (pipecolic acid and sarcosine oxidase)
- Slc7a2 (solute carrier family 7 member 2)
